L-proline biosynthesis in Neiella litorisoli

Class: Amino-acid biosynthesis. Proteins placed by automatic annotation (unreviewed entries).

Sub-pathway: L-glutamate 5-semialdehyde from L-glutamate
Step 1 of 2: glutamate 5-kinase (EC 2.7.2.11). Genes: proB (IC617_01835, A0A8J6QP80), proB (IC617_05785, A0A8J6QUF3)
  L-glutamate + ATP = L-glutamyl 5-phosphate + ADP [RHEA:14877]
Step 2 of 2: glutamate-5-semialdehyde dehydrogenase (EC 1.2.1.41). Genes: proA (IC617_01840, A0A8J6QF73), proA (IC617_05790, A0A8J6UDZ7)
  L-glutamate 5-semialdehyde + phosphate + NADP(+) = L-glutamyl 5-phosphate + NADPH + H(+) [RHEA:19541]

Sub-pathway: L-proline from L-glutamate 5-semialdehyde
Step 1 of 1: pyrroline-5-carboxylate reductase (EC 1.5.1.2). Genes: proC (IC617_01845, A0A8J6QNS3), proC (IC617_04740, A0A8J6UPL2)
  L-proline + NADP(+) = (S)-1-pyrroline-5-carboxylate + NADPH + 2 H(+) [RHEA:14109]
  L-proline + NAD(+) = (S)-1-pyrroline-5-carboxylate + NADH + 2 H(+) [RHEA:14105]
